Regulon: Thhalv10011463m.g targets
Species: Eutrema salsugineum
Database: PlantRegMap
Method: promoter motif matches that lie in conserved elements or pass the FunTFBS conservation filter

Targets with a functional binding site (FunTFBS) (44):
Thhalv10000669m.g, Thhalv10000798m.g, Thhalv10001965m.g, Thhalv10002201m.g, Thhalv10003670m.g, Thhalv10004218m.g, Thhalv10004401m.g, Thhalv10004807m.g, Thhalv10004950m.g, Thhalv10005762m.g, Thhalv10006033m.g, Thhalv10006331m.g, Thhalv10006565m.g, Thhalv10007065m.g, Thhalv10007141m.g, Thhalv10007266m.g, Thhalv10008276m.g, Thhalv10008408m.g, Thhalv10008989m.g, Thhalv10009180m.g, Thhalv10009660m.g, Thhalv10011195m.g, Thhalv10012644m.g, Thhalv10014130m.g, Thhalv10014291m.g,
Thhalv10014591m.g, Thhalv10015318m.g, Thhalv10016973m.g, Thhalv10018097m.g, Thhalv10018373m.g, Thhalv10019213m.g, Thhalv10019355m.g, Thhalv10019592m.g, Thhalv10020238m.g, Thhalv10023271m.g, Thhalv10024266m.g, Thhalv10024638m.g, Thhalv10024819m.g, Thhalv10025170m.g, Thhalv10025500m.g, Thhalv10027957m.g, Thhalv10028418m.g, Thhalv10028728m.g, Thhalv10029151m.g

Targets with a motif in a conserved element (168):
Thhalv10000039m.g, Thhalv10000101m.g, Thhalv10000138m.g, Thhalv10000260m.g, Thhalv10000990m.g, Thhalv10001360m.g, Thhalv10001753m.g, Thhalv10001775m.g, Thhalv10002095m.g, Thhalv10002216m.g, Thhalv10002398m.g, Thhalv10002847m.g, Thhalv10002850m.g, Thhalv10002906m.g, Thhalv10003169m.g, Thhalv10003210m.g, Thhalv10003662m.g, Thhalv10003710m.g, Thhalv10003858m.g, Thhalv10003913m.g, Thhalv10003945m.g, Thhalv10004344m.g, Thhalv10004399m.g, Thhalv10004716m.g, Thhalv10004935m.g,
Thhalv10005181m.g, Thhalv10005230m.g, Thhalv10005680m.g, Thhalv10005757m.g, Thhalv10005943m.g, Thhalv10005961m.g, Thhalv10006258m.g, Thhalv10006531m.g, Thhalv10006766m.g, Thhalv10006792m.g, Thhalv10007028m.g, Thhalv10007256m.g, Thhalv10007573m.g, Thhalv10008099m.g, Thhalv10008143m.g, Thhalv10008334m.g, Thhalv10009296m.g, Thhalv10009386m.g, Thhalv10009503m.g, Thhalv10009912m.g, Thhalv10009966m.g, Thhalv10010339m.g, Thhalv10010482m.g, Thhalv10010796m.g, Thhalv10011314m.g,
Thhalv10011319m.g, Thhalv10011333m.g, Thhalv10011516m.g, Thhalv10011610m.g, Thhalv10011616m.g, Thhalv10012050m.g, Thhalv10012356m.g, Thhalv10012360m.g, Thhalv10012611m.g, Thhalv10012735m.g, Thhalv10012738m.g, Thhalv10013447m.g, Thhalv10013481m.g, Thhalv10013499m.g, Thhalv10013749m.g, Thhalv10013798m.g, Thhalv10014273m.g, Thhalv10014632m.g, Thhalv10014692m.g, Thhalv10014705m.g, Thhalv10014875m.g, Thhalv10014879m.g, Thhalv10014903m.g, Thhalv10014941m.g, Thhalv10015069m.g,
Thhalv10015202m.g, Thhalv10015405m.g, Thhalv10015486m.g, Thhalv10015521m.g, Thhalv10015763m.g, Thhalv10015866m.g, Thhalv10015931m.g, Thhalv10016241m.g, Thhalv10016246m.g, Thhalv10016259m.g, Thhalv10016387m.g, Thhalv10016590m.g, Thhalv10016655m.g, Thhalv10016656m.g, Thhalv10016754m.g, Thhalv10016863m.g, Thhalv10017080m.g, Thhalv10017082m.g, Thhalv10017125m.g, Thhalv10017400m.g, Thhalv10017462m.g, Thhalv10017691m.g, Thhalv10017727m.g, Thhalv10017816m.g, Thhalv10017841m.g,
Thhalv10018058m.g, Thhalv10018201m.g, Thhalv10018483m.g, Thhalv10018497m.g, Thhalv10018581m.g, Thhalv10019200m.g, Thhalv10019204m.g, Thhalv10019273m.g, Thhalv10019361m.g, Thhalv10019367m.g, Thhalv10019852m.g, Thhalv10019881m.g, Thhalv10019969m.g, Thhalv10020528m.g, Thhalv10020596m.g, Thhalv10020632m.g, Thhalv10020724m.g, Thhalv10020734m.g, Thhalv10020836m.g, Thhalv10021088m.g, Thhalv10021093m.g, Thhalv10021314m.g, Thhalv10021577m.g, Thhalv10021714m.g, Thhalv10021757m.g,
Thhalv10021873m.g, Thhalv10022148m.g, Thhalv10022175m.g, Thhalv10022278m.g, Thhalv10022367m.g, Thhalv10022505m.g, Thhalv10022624m.g, Thhalv10023064m.g, Thhalv10023253m.g, Thhalv10023307m.g, Thhalv10023496m.g, Thhalv10024037m.g, Thhalv10024351m.g, Thhalv10024397m.g, Thhalv10024569m.g, Thhalv10024600m.g, Thhalv10024636m.g, Thhalv10025076m.g, Thhalv10025144m.g, Thhalv10025445m.g, Thhalv10025477m.g, Thhalv10025607m.g, Thhalv10025785m.g, Thhalv10025883m.g, Thhalv10025923m.g,
Thhalv10026325m.g, Thhalv10026337m.g, Thhalv10026448m.g, Thhalv10026567m.g, Thhalv10026660m.g, Thhalv10026962m.g, Thhalv10027338m.g, Thhalv10028122m.g, Thhalv10028144m.g, Thhalv10028160m.g, Thhalv10028221m.g, Thhalv10028274m.g, Thhalv10028284m.g, Thhalv10028342m.g, Thhalv10028458m.g, Thhalv10028670m.g, Thhalv10028730m.g, Thhalv10029473m.g
